Organism: Glycine max
Source: MapMan bin assignment (PLAZA 5.0)

Genes assigned to this bin (2):
- LOC100787349 (inorganic phosphate transporter 2-1, chloroplastic)
- LOC100787472 (inorganic phosphate transporter 2-1, chloroplastic)

MapMan bin: Solute transport > carrier-mediated transport > phosphate transporter (PHT2)
Identifier: 24.2.17
Parent bin: Solute transport > carrier-mediated transport
